Organism: Asparagus officinalis
Source: MapMan bin assignment (PLAZA 5.0)

Genes assigned to this bin (8):
evm.TU.AsparagusV1_03.2825.V1.1, evm.TU.AsparagusV1_05.1662.V1.1, evm.TU.AsparagusV1_08.862.V1.1, evm.TU.AsparagusV1_06.1951.V1.1, evm.TU.AsparagusV1_02.956.V1.1, evm.TU.AsparagusV1_07.2572.V1.1, evm.TU.AsparagusV1_01.2857.V1.1, evm.TU.AsparagusV1_01.3359.V1.1

MapMan bin: Cytoskeleton organisation > microtubular network > microtubule dynamics > microtubule-stabilizing factor (WDL)
Identifier: 20.1.5.2
Parent bin: Cytoskeleton organisation > microtubular network > microtubule dynamics
